# Phosphonate and phosphinate metabolism - Mytilus californianus (California mussel)
KEGG pathway mcaf00440
Organism: Mytilus californianus (California mussel) (Eukaryotes > Animals > other Protostomes > Mollusks)
The steps and any description are KEGG's general ones. This genome's genes are matched to them by orthology.
Class: Metabolism > Metabolism of other amino acids

Natural products containing carbon-phosphorous bonds, so-called C-P compounds, are derivatives of phosphonate and phosphinate with substitution of alkyl group for hydrogen of phosphorus-hydrogen bonds. C-P compounds have been found in many organisms, but only protists and bacteria, mostly Actinobacteria, have biosynthetic capacity. A common reaction in the biosynthetic pathway is C-P bond forming reaction from phosphoenolpyruvate (PEP) to phosphonopyruvate (PnPy) catalyzed by PEP phosphomutase. 2-Aminoethylphosphonate (AEP) is the most abundant C-P compound in the natural world. AEP derivatives include phosphonoprotein, phosphonoglycan, and phosphonolipid. Other known C-P compounds are bioactive substances used in medicine (antibiotics) and agriculture (herbicide) such as fosfomycin, FR-33289, rhizocticin, and bialaphos.

## Reactions
  Phosphoenolpyruvate <=> 3-Phosphonopyruvate (R00661, EC 5.4.2.9). Catalysed by phosphoenolpyruvate phosphomutase: 127712173.
  3-Phosphonopyruvate => Phosphonoacetaldehyde. 3-Phosphonopyruvate <=> Phosphonoacetaldehyde + CO2 (R04053, EC 4.1.1.82). Catalysed by phosphonopyruvate decarboxylase: 127705869.
  2-Aminoethylphosphonate => CMP-2-aminoethylphosphonate. CTP + 2-Aminoethylphosphonate <=> Diphosphate + CMP-2-aminoethylphosphonate (R04247, EC 2.7.7.14). Catalysed by ethanolamine-phosphate cytidylyltransferase: 127709298.
  CMP-2-aminoethylphosphonate => Diacylglyceryl-2-aminoethylphosphonate. CMP-2-aminoethylphosphonate + 1,2-Diacyl-sn-glycerol <=> CMP + Diacylglyceryl-2-aminoethylphosphonate (R04920, EC 2.7.8.1). Catalysed by ethanolaminephosphotransferase: 127711349; choline/ethanolamine phosphotransferase: 127705696.
  N-Trimethyl-2-aminoethylphosphonate => CMP-N-trimethyl-2-aminoethylphosphonate. CTP + N-Trimethyl-2-aminoethylphosphonate <=> Diphosphate + CMP-N-trimethyl-2-aminoethylphosphonate (R02590, EC 2.7.7.15). Catalysed by choline-phosphate cytidylyltransferase: 127738050.
  CMP-N-trimethyl-2-aminoethylphosphonate => Diacylglyceryl-N-trimethyl-2-aminoethylphosphonate. CMP-N-trimethyl-2-aminoethylphosphonate + 1,2-Diacyl-sn-glycerol <=> CMP + Diacylglyceryl-N-trimethyl-2-aminoethylphosphonate (R04922, EC 2.7.8.2). Catalysed by choline/ethanolamine phosphotransferase: 127705696.
